Pathway: Photosynthesis - Ipomoea triloba (trilobed morning glory)
KEGG pathway itr00195
Organism: Ipomoea triloba (trilobed morning glory) (Eukaryotes > Plants > Eudicots > Morning-glory family)
Genes are placed on KEGG's reference pathway by orthology. The organism may not use every step.
Class: Metabolism > Energy metabolism

Photosynthesis in green plants and specialized bacteria is the process of utilizing light energy to synthesize organic compounds from carbon dioxide and water. It consists of the light dependent part (light reaction) and the light independent part (dark reaction, carbon fixation). The light reaction takes place in thylakoid, a membrane-bound compartment inside chloroplasts and cyanobacteria. The light energy is used by photosystems I and II to generate proton motive force and reducing power (NADPH or NADH). The proton motive force is used by ATP synthase to generate ATP, essentially in the same way as the mitochondrial respiratory chain. The supplies of ATP and NAD(P)H are then used to fix carbon dioxide.

Reactions:
- Plastoquinol + Oxidized plastocyanin => Plastoquinone + Reduced plastocyanin. Plastoquinol + 2 Oxidized plastocyanin + 2 H+ <=> Plastoquinone + 2 Reduced plastocyanin + 4 H+ (R03817, EC 7.1.1.6). Catalysed by cytochrome b6-f complex iron-sulfur subunit: 116032770.
- Plastoquinone + H2O => Plastoquinol + Oxygen. 2 H2O + 2 Plastoquinone + 4 hn <=> Oxygen + 2 Plastoquinol (R09503, EC 1.10.3.9). Catalysed by photosystem II P680 reaction center D1 protein: psbA (36951114); photosystem II P680 reaction center D2 protein: psbD (36951139).
- Reduced plastocyanin + Oxidized ferredoxin => Oxidized plastocyanin + Reduced ferredoxin. Reduced plastocyanin + Oxidized ferredoxin + hn <=> Oxidized plastocyanin + Reduced ferredoxin (R09542, EC 1.97.1.12). Catalysed by photosystem I P700 chlorophyll a apoprotein A1: psaA (36951147); photosystem I P700 chlorophyll a apoprotein A2: psaB (36951146); photosystem I iron-sulfur center: psaC (36951221).

Other genes on the map:
- psbB (36951181): PsbB [K02704]
- psbC (36951140): PsbC [K02705]
- psbE (36951170): PsbE [K02707]
- psbF (36951169): PsbF [K02708]
- psbH (36951184): PsbH [K02709]
- psbI (36951120): PsbI [K02710]
- psbJ (36951167): PsbJ [K02711]
- psbK (36951119): PsbK [K02712]
- psbL (36951168): PsbL [K02713]
- psbM (36951134): PsbM [K02714]
- 116019887: oxygen-evolving enhancer protein 1, chloroplastic-like [K02716]
- 116012707: oxygen-evolving enhancer protein 1, chloroplastic [K02716]
- 116009856: psbP-like protein 1, chloroplastic [K02717]
- 116029065: oxygen-evolving enhancer protein 2-1, chloroplastic-like [K02717]
- 116032637: oxygen-evolving enhancer protein 3-1, chloroplastic [K08901]
- 116010391: photosynthetic NDH subunit of lumenal location 3, chloroplastic [K08901]
- 115998002: photosynthetic NDH subunit of lumenal location 2, chloroplastic [K08901]
- 116022886: photosystem II 10 kDa polypeptide, chloroplastic [K03541]
- 116022730: photosystem II 22 kDa protein, chloroplastic [K03542]
- psbT (36951182): PsbT [K02718]
- 116016134: photosystem II reaction center W protein, chloroplastic [K02721]
- 116024995: photosystem II core complex proteins psbY, chloroplastic [K02723]
- psbZ (36951142): PsbZ [K02724]
- 115996263: photosystem II repair protein PSB27-H1, chloroplastic [K08902]
- 116003522: photosystem II reaction center PSB28 protein, chloroplastic [K08903]
- 116017668: photosystem I reaction center subunit II, chloroplastic-like [K02692]
- 116016777: photosystem I reaction center subunit IV B, chloroplastic-like [K02693]
- 116004457: photosystem I reaction center subunit IV B, chloroplastic [K02693]
- 116032739: photosystem I reaction center subunit III, chloroplastic [K02694]
- 116006273: photosystem I reaction center subunit V, chloroplastic [K08905]
- 115997226: photosystem I reaction center subunit VI, chloroplastic [K02695]
- psaI (36951163): PsaI [K02696]
- psaJ (36951175): PsaJ [K02697]
- 116015131: photosystem I reaction center subunit psaK, chloroplastic [K02698]
- 116026052: photosystem I reaction center subunit XI, chloroplastic [K02699]
- 116013469: photosystem I reaction center subunit N, chloroplastic-like [K02701]
- 115998946: photosystem I reaction center subunit N, chloroplastic [K02701]
- 116003603: photosystem I subunit O [K14332]
- petA (36951166): PetA [K02634]
- petB (36951185): PetB [K02635]
- petD (36951186): PetD [K02637]
- petG (36951172): PetG [K02640]
- petN (36951133): PetN [K03689]
- 116032614: plastocyanin-like [K02638]
- 116004956: ferredoxin, root R-B1-like [K02639]
- 116024580: ferredoxin, root R-B1-like [K02639]
- 116013293: ferredoxin, root R-B2-like [K02639]
- 115999340: uncharacterized protein LOC115999340 [K02639]
- 116027789: ferredoxin, leaf L-A-like [K02639]
- 116027795: ferredoxin-A-like [K02639]
- 116028470: ferredoxin C 2, chloroplastic [K02639]
- 116015491: ferredoxin C 1, chloroplastic [K02639]
- 116016442: uncharacterized protein LOC116016442 [K02639]
- 116019938: ferredoxin--NADP reductase, leaf-type isozyme, chloroplastic [K02641; EC 1.18.1.2]
- 116033068: ferredoxin--NADP reductase, embryo isozyme, chloroplastic-like [K02641; EC 1.18.1.2]
- 116012563: ferredoxin--NADP reductase, leaf-type isozyme, chloroplastic-like [K02641; EC 1.18.1.2]
- 116027392: ferredoxin--NADP reductase, root-type isozyme, chloroplastic-like isoform X1 [K02641; EC 1.18.1.2]
- 116031955: cytochrome c6, chloroplastic [K08906]
- atpE (36951159): AtpE [K02114]
- atpB (36951160): AtpB [K02112; EC 7.1.2.2, 7.2.2.1]
- 116022551: ATP synthase gamma chain, chloroplastic-like [K02115]
- 116030017: ATP synthase gamma chain, chloroplastic [K02115]
- atpA (36951124): AtpA [K02111; EC 7.1.2.2, 7.2.2.1]
- 116015764: LOW QUALITY PROTEIN: uncharacterized protein LOC116015764 [K02111; EC 7.1.2.2, 7.2.2.1]
- 116022245: ATP synthase delta chain, chloroplastic [K02113]
- 115997562: ATP synthase delta chain, chloroplastic [K02113]
- atpF (36951125): AtpF [K02109]
- 116007677: ATP synthase subunit b', chloroplastic [K02109]
- atpH (36951126): AtpH [K02110]
- atpI (36951127): AtpI [K02108]

Modules complete in this genome:
- F-type ATPase, prokaryotes and chloroplasts (M00157)
- Photosystem II (M00161)
- Photosystem I (M00163)
